RNA polymerase - Fermentimonas caenicola
KEGG pathway pbt03020
Organism: Fermentimonas caenicola (Prokaryotes > Bacteria > Bacteroidota > Fermentimonas)
Genes are placed on KEGG's reference pathway by orthology. The organism may not use every step.
Only part of this genome's gene assignments is listed here.
Class: Genetic Information Processing > Transcription

[Genes]
* rpoA (ING2E5B_0709): DNA-directed RNA polymerase subunit alpha [K03040; EC 2.7.7.6]
* rpoB (ING2E5B_1813): DNA-directed RNA polymerase subunit beta [K03043; EC 2.7.7.6]
* rpoC (ING2E5B_1814): DNA-directed RNA polymerase subunit beta' [K03046; EC 2.7.7.6]
